Organism: Oryza sativa ssp. japonica
Source: MapMan bin assignment (PLAZA 5.0)

Genes assigned to this bin (90):
LOC107275465, LOC107275485, LOC107275666, LOC107275705, LOC107275746, LOC107275823, LOC107275972, LOC107276036, LOC107276055, LOC107276375, LOC107276480, LOC107276842, LOC107276922, LOC107277669, LOC107278007, LOC112936966, LOC4325722, LOC4328047, LOC4330026, LOC4330060, LOC4331078, LOC4331100, LOC4332120, LOC4334735, LOC4334989,
LOC4335352, LOC4335580, LOC4335581, LOC4335587, LOC4335593, LOC4336860, LOC4336861, LOC4336862, LOC4337729, LOC4338400, LOC4340086, LOC4343282, LOC4343284, LOC4345956, LOC4345957, LOC4347337, LOC4347339, LOC4347341, LOC4347856, LOC4347857, LOC4347859, LOC4347975, LOC4347988, LOC4348124, LOC4348125,
LOC4348206, LOC4350715, LOC4350717, LOC4351159, LOC4351938, LOC4352691, LOC4352786, LOC4352788, LOC4352790, LOC9266348, LOC9266455, LOC9266916, LOC9267048, LOC9267092, LOC9267263, LOC9268076, LOC9269073, LOC9269553, LOC9270668, LOC9270747, LOC9271391, LOC9271894, LOC9272252, LOC9272352, LOC9272599,
Os02g0624100, Os02g0808100, Os04g0369600, Os08g0365800, Os09g0339300, Os09g0373800, Os09g0471550, Os10g0116701, Os10g0162840, OsRLCK225, OsRLCK374, OsWAK101, OsWAK102, OsWAK114, OsWAK72

MapMan bin: Protein modification > phosphorylation > TKL protein kinase superfamily > protein kinase (WAK/WAKL)
Identifier: 18.4.1.25
Parent bin: Protein modification > phosphorylation > TKL protein kinase superfamily
